Organism: Thiopseudomonas alkaliphila. Proteins placed by automatic annotation (unreviewed entries).

Sub-pathway: L-seryl-tRNA(Sec) from L-serine and tRNA(Sec)
Step 1 of 1: serine--tRNA ligase (EC 6.1.1.11). Genes: serS (AKN88_11125, A0A0K1XG97)
  tRNA(Ser) + L-serine + ATP = L-seryl-tRNA(Ser) + AMP + diphosphate + H(+) [RHEA:12292]
  tRNA(Sec) + L-serine + ATP = L-seryl-tRNA(Sec) + AMP + diphosphate + H(+) [RHEA:42580]

Pathway: selenocysteinyl-tRNA(Sec) biosynthesis (aminoacyl-trna biosynthesis) in Thiopseudomonas alkaliphila.
